Clusters of the STRING functional association network
Organism: Dorea longicatena
Each line gives the genes, then the name.

sipS_1, sipP, rnhB, sipU, sipS_2 -> Peptidase S26, and RNA-DNA hybrid ribonuclease activity
yqeY, CUN58519.1, scfA, ydeM, CUN94063.1, ydfH_5, CUN94245.1, cvfB, CUN94313.1, racE, CUN94474.1 -> Mostly uncharacterized, incl. 4Fe4S-binding SPASM domain, and Thiolester hydrolase activity
CUN94063.1, ydfH_5, CUN94245.1, cvfB, CUN94313.1 -> Mixed, incl. Thiolester hydrolase activity, and S1 domain
melB, CUN60780.1, CUN70808.1, CUN71762.1, CUN74908.1, CUN74945.1, trmL, CUN75310.1, CUN75343.1, relA_2, mepA_19, CUO34722.1, CUO34750.1, CUO34777.1, CUO34803.1, addA, addB -> Mixed, incl. Protein of unknown function DUF1275, and PD-(D/E)XK endonuclease-like domain, AddAB-type
melB, CUN60780.1, CUN71762.1, relA_2, mepA_19, CUO34722.1, CUO34750.1, CUO34777.1, CUO34803.1, addA, addB -> Mixed, incl. PD-(D/E)XK endonuclease-like domain, AddAB-type, and Protein of unknown function DUF1700
CUO34722.1, CUO34750.1, CUO34777.1, CUO34803.1, addA, addB -> Mixed, incl. PD-(D/E)XK endonuclease-like domain, AddAB-type, and Protein of unknown function DUF1700
melB, CUN60780.1, CUN71762.1, relA_2, mepA_19 -> Mixed, incl. Protein of unknown function DUF1275, and RelA/SpoT
CUN70808.1, CUN74908.1, CUN74945.1, trmL, CUN75310.1, CUN75343.1 -> Mixed, incl. Protein of unknown function DUF1275, and Putative restriction endonuclease
CUN41878.1, CUN41904.1, metN2, queH, CUN63390.1, tgt, queA, CUN71409.1, sppA, CUN71530.1, CUN71554.1, CUN82486.1, phoH, CUN82609.1, CUN95817.1 -> Mixed, incl. Queuosine biosynthesis, and AAA domain
CUN71409.1, sppA, CUN71530.1, CUN71554.1, CUN95817.1 -> Mixed, incl. Stage II sporulation protein, and DNA strand elongation
CUN41878.1, CUN41904.1, metN2, CUN82486.1, phoH, CUN82609.1 -> Mixed, incl. AAA domain, and Ketopantoate reductase PanE/ApbA
CUN37004.1, CUN39737.1, CUN39781.1, CUN64228.1, nrdG, CUN76781.1, nrdD, CUO26973.1, nrdR, CUO27234.1 -> Mixed, incl. ATP-cone domain, and Acyl-CoA N-acyltransferase
nrdG, CUN76781.1, nrdD, nrdR, CUO27234.1 -> ATP-cone domain, and Radical SAM superfamily
CUN37004.1, CUN39737.1, CUN39781.1, CUN64228.1, CUO26973.1 -> Mixed, incl. Tryptophan metabolism, and Vitamin catabolic process
rimP, nusA, CUO08792.1, CUO08820.1, infB, truB -> Mixed, incl. Transcription termination, and Initiation factor
mlc, fba, pgk/tpi_1, rpiB_1, rpiB_2, ydjH_1, glmS, glmM, yihX, pgi, pyk, fbp, glcK, deoB_1, xpkA, pfp_1, pfkA_1, mro, gap, pgk, tpiA, nagA, murR_2, bglK, tabA, sglT, nanA, nanE, nagB_1, gap1, nagB_2, deoB_2, deoC, rpiB_3, pgk/tpi_2, pgcA, lacR_3, lacC, dxs_3, tktA, tal, pfkA_2, pfp_2, eno -> Glycolysis / Gluconeogenesis, and Pentose phosphate pathway
fba, pgk/tpi_1, rpiB_1, rpiB_2, ydjH_1, pgi, pyk, fbp, deoB_1, pfp_1, pfkA_1, gap, pgk, tpiA, gap1, deoB_2, deoC, rpiB_3, pgk/tpi_2, pgcA, lacR_3, lacC, dxs_3, tktA, tal, pfkA_2, pfp_2, eno -> Pentose phosphate pathway, and Glycolytic process
fba, pgk/tpi_1, ydjH_1, pgi, pyk, fbp, pfp_1, pfkA_1, gap, pgk, tpiA, gap1, pgk/tpi_2, dxs_3, tktA, tal, pfkA_2, pfp_2, eno -> Glycolytic process, and Glyceraldehyde-3-phosphate dehydrogenase, type I
fba, pgi, pyk, gap, pgk, tpiA, pgk/tpi_2, dxs_3, tktA, tal, pfkA_2, pfp_2, eno -> Glycolytic process, and Aldehyde-lyase activity
fba, pgi, pyk, gap, pgk, tpiA, eno -> Glycolysis, and Glyceraldehyde-3-phosphate dehydrogenase, type I
dxs_3, tktA, tal, pfkA_2, pfp_2 -> Phosphofructokinase, and NADPH regeneration
rpiB_2, deoB_1, deoB_2, deoC, rpiB_3, pgcA -> Deoxyribonucleotide catabolic process, and Lactose catabolic process
mlc, glmS, glmM, yihX, glcK, xpkA, mro, nagA, murR_2, bglK, tabA, sglT, nanA, nanE, nagB_1, nagB_2 -> Amino sugar metabolic process, and Galactose metabolism
mlc, glmS, glmM, yihX, glcK, xpkA, mro, nagA, bglK, nagB_1, nagB_2 -> Mixed, incl. N-acetylglucosamine metabolic process, and ROK family
mlc, yihX, glcK, xpkA, mro, bglK -> Mixed, incl. ROK family, and Aldose 1-epimerase
glmS, glmM, nagA, nagB_1, nagB_2 -> N-acetylglucosamine metabolic process, and Alpha-D-phosphohexomutase superfamily
murR_2, tabA, sglT, nanA, nanE -> Mixed, incl. DapA-like, and Sodium/solute symporter
iolC, ptsI_1, crh_1, ccpA_1, CUN70751.1, bglC, bglF_1, licT, gntR, malR, ptsG, ptsI_2, araR, glcB, bglG, rpiR, ccpA_2, bglF_2, scrB_1, CUN95211.1, ccpA_3, bglF_3, scrB_2, CUO05327.1, crh_2, sacA_2, frlR_1, licB, murR_3, gmuC, gmuA, bglA_2, ptsH, fruA, degA_1, frlR_2, degA_2 -> Phosphotransferase system (PTS), and Periplasmic binding protein-like domain
ptsI_1, crh_1, ccpA_1, CUN70751.1, bglC, bglF_1, licT, gntR, malR, ptsG, ptsI_2, araR, glcB, bglG, bglF_2, CUN95211.1, ccpA_3, bglF_3, scrB_2, CUO05327.1, crh_2, licB, gmuC, gmuA, bglA_2, ptsH, fruA, degA_1, degA_2 -> Phosphotransferase system (PTS), and Periplasmic binding protein-like domain
ptsI_1, crh_1, CUN70751.1, bglF_1, gntR, malR, ptsG, ptsI_2, araR, glcB, bglF_2, CUN95211.1, ccpA_3, bglF_3, scrB_2, CUO05327.1, crh_2, ptsH, fruA, degA_1, degA_2 -> Import into cell, and Transcriptional regulator LacI/GalR-like, sensor domain
ptsI_1, crh_1, bglF_1, ptsG, ptsI_2, glcB, bglF_2, CUN95211.1, ccpA_3, bglF_3, scrB_2, CUO05327.1, crh_2, ptsH, fruA -> Import into cell
ptsI_1, crh_1, bglF_1, ptsG, ptsI_2, glcB, bglF_2, crh_2, ptsH, fruA -> Import into cell
bglF_1, ptsI_2, glcB, crh_2, fruA -> Phosphotransferase system
bglC, licB, gmuC, gmuA, bglA_2 -> Glycosyl hydrolase family 1, and PTS system, Lactose/Cellobiose specific IIB subunit
xylB, CUN53611.1, CUN53638.1, ulaF, xylB_4, araA, mtnB -> Pentose and glucuronate interconversions
bglB_1, nanK, CUN83223.1, nylB, CUO32398.1 -> Mixed, incl. Beta-lactamase, and D-xylose metabolic process
secE, secDF, secA_2, yidC, secG -> Translocation
malL, glgB_1, glgC_1, glgC_2, glgX, glgB_2, malP_1, malQ_1, malQ_2, glgA1, steT, CUO11667.1, CUO14858.1, kojP, CUO14929.1, bglA_1, malP_2, ams_1, ams_2, tvaI, glgC_3, glgC_4 -> Starch and sucrose metabolism
glgB_1, glgC_1, glgC_2, glgX, glgB_2, malP_1, malQ_1, malQ_2, glgA1, CUO11667.1, malP_2, tvaI, glgC_3, glgC_4 -> Glycogen metabolic process, and Glycoside hydrolase superfamily
glgB_1, glgX, glgB_2, malP_1, glgA1 -> Alpha amylase, catalytic domain, and Carbohydrate phosphorylase
